Pathway: Biosynthesis of unsaturated fatty acids - Deinococcus sp. AJ005
KEGG pathway dein01040
Organism: Deinococcus sp. AJ005 (Prokaryotes > Bacteria > Deinococcota > Deinococcus)
Projected from a reference pathway through KEGG orthologs, so not all of it need apply to this organism.
Class: Metabolism > Lipid metabolism

Reactions:
  Octadecanoyl-[acyl-carrier protein] => Oleoyl-[acyl-carrier protein]. Octadecanoyl-[acyl-carrier protein] + 2 Reduced ferredoxin + Oxygen + 2 H+ <=> Oleoyl-[acyl-carrier protein] + 2 Oxidized ferredoxin + 2 H2O (R03370, EC 1.14.19.2). Catalysed by acyl-[acyl-carrier protein] desaturase: DAAJ005_12230.
